Beta-carotene biosynthesis in Aspergillus novoparasiticus

Class: Carotenoid biosynthesis. Proteins placed by automatic annotation (unreviewed entries).

Member: lycopene beta-cyclase (EC 5.5.1.19); 15-cis-phytoene synthase (EC 2.5.1.32). Genes: BDV33DRAFT_230482 (A0A5N6EXH9)
  all-trans-lycopene = gamma-carotene [RHEA:32219]
  gamma-carotene = all-trans-beta-carotene [RHEA:32239]
  2 (2E,6E,10E)-geranylgeranyl diphosphate = 15-cis-phytoene + 2 diphosphate [RHEA:34475]
